Iron-sulfur cluster biosynthesis in Pisolithus microcarpus 441

Class: Cofactor biosynthesis. Proteins placed by automatic annotation (unreviewed entries).

Other members. Genes: PISMIDRAFT_670494 (A0A0D0AEE1)
